Pathway: Tyrosine metabolism - Ottowia testudinis
KEGG pathway otd00350
Organism: Ottowia testudinis (Prokaryotes > Bacteria > Betaproteobacteria > Ottowia)
Genes are placed on KEGG's reference pathway by orthology. The organism may not use every step.
Class: Metabolism > Amino acid metabolism

Tyrosine degradation, tyrosine => homogentisate (module M00044, partly present):
(1) L-Tyrosine <=> 3-(4-Hydroxyphenyl)pyruvate. L-Tyrosine + 2-Oxoglutarate <=> 3-(4-Hydroxyphenyl)pyruvate + L-Glutamate (R00734, EC 2.6.1.57, 2.6.1.9). Catalysed by histidinol-phosphate aminotransferase: J1M35_03960, J1M35_08250; aromatic-amino-acid transaminase: J1M35_15360.
(2) 3-(4-Hydroxyphenyl)pyruvate => Homogentisate. 3-(4-Hydroxyphenyl)pyruvate + Oxygen <=> Homogentisate + CO2 (R02521, EC 1.13.11.27). Catalysed by 4-hydroxyphenylpyruvate dioxygenase: hppD (J1M35_20160).
(3) Homogentisate => 4-Maleylacetoacetate. Reaction R02519. No gene is listed for this step.
(4) 4-Maleylacetoacetate <=> 4-Fumarylacetoacetate (R03181, EC 5.2.1.2). Catalysed by maleylacetoacetate isomerase: maiA (J1M35_12975).
(5) 4-Fumarylacetoacetate => Acetoacetate + Fumarate. Acetoacetate + Fumarate <=> 4-Fumarylacetoacetate + H2O (R01364, EC 3.7.1.2). Catalysed by fumarylacetoacetase: fahA (J1M35_06850); fumarylacetoacetate (FAA) hydrolase: J1M35_19300.

Further reactions:
  3-Fumarylpyruvate => Pyruvate + Fumarate. 3-Fumarylpyruvate + H2O <=> Fumarate + Pyruvate (R01085, EC 3.7.1.20). Catalysed by fumarylpyruvate hydrolase: J1M35_19080.
  Succinate semialdehyde => Succinate. Succinate semialdehyde + NAD+ + H2O <=> Succinate + NADH + H+ (R00713, EC 1.2.1.16). Catalysed by succinate-semialdehyde dehydrogenase / glutarate-semialdehyde dehydrogenase: J1M35_02380, J1M35_16085.
  Succinate semialdehyde => Succinate. Succinate semialdehyde + NADP+ + H2O <=> Succinate + NADPH + H+ (R00714, EC 1.2.1.16, 1.2.1.79). Catalysed by succinate-semialdehyde dehydrogenase / glutarate-semialdehyde dehydrogenase: J1M35_02380, J1M35_16085.
  3,4-Dihydroxyphenylethyleneglycol <=> 3,4-Dihydroxymandelaldehyde. 3,4-Dihydroxyphenylethyleneglycol + NAD+ <=> 3,4-Dihydroxymandelaldehyde + NADH + H+ (R04880, EC 1.1.1.1). Catalysed by S-(hydroxymethyl)glutathione dehydrogenase / alcohol dehydrogenase: J1M35_00575; alcohol dehydrogenase, propanol-preferring: J1M35_02365.
